Cell cycle organisation > mitosis and meiosis > meiotic recombination > DNA strand exchange > HOP2-MND1 presynaptic filament stabilization complex > component HOP2
Punica granatum, MapMan bin assignment (PLAZA 5.0)

Identifier: 13.3.5.4.5.2
Parent bin: Cell cycle organisation > mitosis and meiosis > meiotic recombination > DNA strand exchange > HOP2-MND1 presynaptic filament stabilization complex

Genes assigned to this bin (1):
- PGR119G2132
